# Methane metabolism - Thalassoglobus polymorphus
KEGG pathway tpol00680
Organism: Thalassoglobus polymorphus (Prokaryotes > Bacteria > Planctomycetota > Thalassoglobus)
Projected from a reference pathway through KEGG orthologs, so not all of it need apply to this organism.
Class: Metabolism > Energy metabolism

Methane is metabolized principally by methanotrophs and methanogens in the global carbon cycle. Methanotrophs consume methane as the only source of carbon, while methanogens produce methane as a metabolic byproduct. Methylotrophs, which are microorganisms that can obtain energy for growth by oxidizing one-carbon compounds, such as methanol and methane, are situated between methanotrophs and methanogens. Methanogens can obtain energy for growth by converting a limited number of substrates to methane under anaerobic conditions. Three types of methanogenic pathways are known: CO2 to methane, methanol to methane, and acetate to methane. Methanogens use 2-mercaptoethanesulfonate (CoM; coenzyme M) as the terminal methyl carrier in methanogenesis and have four enzymes for CoM biosynthesis. Coenzyme B-Coenzyme M heterodisulfide reductase (Hdr), requiring for the final reaction steps of methanogenic pathway, is divided into two types: cytoplasmic HdrABC in most methanogens and membrane-bound HdrED in Methanosarcina species. In methanotrophs and methyltrophs methane is oxidized to form formaldehyde, which is at the diverging point for further oxidation to CO2 for energy source and assimilation for biosynthesis. There are three pathways that convert formaldehyde to C2 or C3 compounds: serine pathway, ribulose monophosphate pathway, and xylulose monophosphate pathway. The first two pathways are found in prokaryotes and the third is found in yeast. As a special case of methylotrophs, various amines can be used as carbon sources in trimethylamine metabolism.

Formaldehyde assimilation, serine pathway (module M00346, partly present):
Step 1: Glycine => L-Serine. 5,10-Methylenetetrahydrofolate + Glycine + H2O <=> Tetrahydrofolate + L-Serine (R00945, EC 2.1.2.1). Catalysed by glycine hydroxymethyltransferase: glyA (Mal48_44260).
Step 2: L-Serine => Hydroxypyruvate. L-Serine + Glyoxylate <=> Hydroxypyruvate + Glycine (R00588, EC 2.6.1.45). Catalysed by alanine-glyoxylate transaminase / serine-glyoxylate transaminase / serine-pyruvate transaminase: pucG (Mal48_25010).
Step 3: Hydroxypyruvate => D-Glycerate. Reaction R01388. No gene is listed for this step.
Step 4: D-Glycerate => 2-Phospho-D-glycerate. D-Glycerate + ATP <=> 2-Phospho-D-glycerate + ADP (R08572, EC 2.7.1.165). Catalysed by glycerate 2-kinase: ttuD (Mal48_37280).
Step 5: 2-Phospho-D-glycerate <=> Phosphoenolpyruvate. 2-Phospho-D-glycerate <=> Phosphoenolpyruvate + H2O (R00658, EC 4.2.1.11). Catalysed by enolase 1/2/3: eno (Mal48_22830).
Step 6: Phosphoenolpyruvate => Oxaloacetate. Reaction R00345. No gene is listed for this step.
Step 7: Oxaloacetate => (S)-Malate. (S)-Malate + NAD+ <=> Oxaloacetate + NADH + H+ (R00342, EC 1.1.1.37). Catalysed by malate dehydrogenase: mdh_3 (Mal48_29220).
Step 8: (S)-Malate => L-Malyl-CoA. Reaction R01256. No gene is listed for this step.
Step 9: L-Malyl-CoA => Glyoxylate. Reaction R00473. No gene is listed for this step.
Step 10: Glyoxylate => Glycine. Reaction R00588 (pucG), as in step 2 of module M00346.

Methanofuran biosynthesis (module M00935, partly present):
Step 1: D-Glyceraldehyde 3-phosphate => (5-Formylfuran-3-yl)methyl phosphate. (5-Formylfuran-3-yl)methyl phosphate + Orthophosphate + 2 H2O <=> 2 D-Glyceraldehyde 3-phosphate (R10935, EC 4.2.3.153). Catalysed by (5-formylfuran-3-yl)methyl phosphate synthase: Mal48_33000.
Step 2: (5-Formylfuran-3-yl)methyl phosphate => [5-(Aminomethyl)furan-3-yl]methyl phosphate. Reaction R11038. No gene is listed for this step.
Step 3: [5-(Aminomethyl)furan-3-yl]methyl phosphate => [5-(Aminomethyl)furan-3-yl]methyl diphosphate. Reaction R11039. No gene is listed for this step.
Step 4: New starting compound: L-Tyrosine => Tyramine. L-Tyrosine <=> Tyramine + CO2 (R00736, EC 4.1.1.25). Catalysed by tyrosine decarboxylase / aspartate 1-decarboxylase: ddc_2 (Mal48_47350).
Step 5: Tyramine => gamma-Glutamyltyramine. ATP + Tyramine + L-Glutamate <=> ADP + Orthophosphate + gamma-Glutamyltyramine (R10902, EC 6.3.4.24). Catalysed by tyramine---L-glutamate ligase: Mal48_45010.
Step 6: [5-(Aminomethyl)furan-3-yl]methyl diphosphate + gamma-Glutamyltyramine => (4-{4-[2-(gamma-L-Glutamylamino)ethyl]phenoxymethyl}furan-2-yl)methanamine. [5-(Aminomethyl)furan-3-yl]methyl diphosphate + gamma-Glutamyltyramine <=> (4-{4-[2-(gamma-L-Glutamylamino)ethyl]phenoxymethyl}furan-2-yl)methanamine + Diphosphate (R11040, EC 2.5.1.131). Catalysed by (4-(4-[2-(gamma-L-glutamylamino)ethyl]phenoxymethyl)furan-2-yl)methanamine synthase: Mal48_45000.

Serine biosynthesis, glycerate-3P => serine (module M00020, partly present):
Step 1: 3-Phospho-D-glycerate => 3-Phosphonooxypyruvate. 3-Phospho-D-glycerate + NAD+ <=> 3-Phosphonooxypyruvate + NADH + H+ (R01513, EC 1.1.1.95). Catalysed by D-3-phosphoglycerate dehydrogenase / 2-oxoglutarate reductase: hprA_2 (Mal48_42300), serA_2 (Mal48_46940).
Step 2: 3-Phosphonooxypyruvate => O-Phospho-L-serine. O-Phospho-L-serine + 2-Oxoglutarate <=> 3-Phosphonooxypyruvate + L-Glutamate (R04173, EC 2.6.1.52). Catalysed by phosphoserine aminotransferase: serC (Mal48_20070).
Step 3: O-Phospho-L-serine => L-Serine. Reaction R00582. No gene is listed for this step.

Formaldehyde assimilation, ribulose monophosphate pathway (module M00345, partly present):
Step 1: D-Ribulose 5-phosphate + Formaldehyde => D-arabino-Hex-3-ulose 6-phosphate. Reaction R05338. No gene is listed for this step.
Step 2: D-arabino-Hex-3-ulose 6-phosphate => D-Fructose 6-phosphate. Reaction R05339. No gene is listed for this step.
Step 3: D-Fructose 6-phosphate => D-Fructose 1,6-bisphosphate. ATP + D-Fructose 6-phosphate <=> ADP + D-Fructose 1,6-bisphosphate (R00756, EC 2.7.1.11). Catalysed by ATP-dependent phosphofructokinase / diphosphate-dependent phosphofructokinase: pfkA1 (Mal48_01100), pfkA (Mal48_08170), pfp (Mal48_47600).
Step 4: D-Fructose 1,6-bisphosphate <=> D-Glyceraldehyde 3-phosphate. D-Fructose 1,6-bisphosphate <=> Glycerone phosphate + D-Glyceraldehyde 3-phosphate (R01068, EC 4.1.2.13). Catalysed by fructose-bisphosphate aldolase, class II: fba (Mal48_20830).

Further reactions:
CO2 => Formylmethanofuran. Formylmethanofuran + 2 Oxidized ferredoxin + H2O <=> Methanofuran + 2 Reduced ferredoxin + CO2 + 2 H+ (R03015, EC 1.2.7.12). Catalysed by formylmethanofuran dehydrogenase subunit A: fhcA (Mal48_45230); formylmethanofuran dehydrogenase subunit B: Mal48_28430; formylmethanofuran dehydrogenase subunit C: fhcC (Mal48_19390).
Formylmethanofuran => 5-Formyl-5,6,7,8-tetrahydromethanopterin. Formylmethanofuran + 5,6,7,8-Tetrahydromethanopterin <=> Methanofuran + 5-Formyl-5,6,7,8-tetrahydromethanopterin (R03390, EC 2.3.1.101). Catalysed by formylmethanofuran--tetrahydromethanopterin N-formyltransferase: fhcD (Mal48_48890).
5-Formyl-5,6,7,8-tetrahydromethanopterin <=> 5,10-Methenyltetrahydromethanopterin. 5,10-Methenyltetrahydromethanopterin + H2O <=> 5-Formyl-5,6,7,8-tetrahydromethanopterin + H+ (R03464, EC 3.5.4.27). Catalysed by methenyltetrahydromethanopterin cyclohydrolase: mch (Mal48_18260).
Acetate <=> Acetyl phosphate. ATP + Acetate <=> ADP + Acetyl phosphate (R00315, EC 2.7.2.1). Catalysed by acetate kinase: ackA_1 (Mal48_02290), ackA_2 (Mal48_12310).
Acetate <=> Acetyl-CoA. ATP + Acetate + CoA <=> AMP + Diphosphate + Acetyl-CoA (R00235, EC 6.2.1.1). Catalysed by acetyl-CoA synthetase: acsA (Mal48_13620).
(2R)-O-Phospho-3-sulfolactate => (2R)-3-Sulfolactate. (2R)-O-Phospho-3-sulfolactate + H2O <=> (2R)-3-Sulfolactate + Orthophosphate (R05789, EC 3.1.3.71). Catalysed by 2-phosphosulfolactate phosphatase: comB (Mal48_44090).
(2R)-3-Sulfolactate => 3-Sulfopyruvate. (2R)-3-Sulfolactate + NAD+ <=> 3-Sulfopyruvate + NADH + H+ (R07136, EC 1.1.1.37). Catalysed by malate dehydrogenase: mdh_3.
L-Serine => 5,10-Methylenetetrahydromethanopterin. L-Serine + 5,6,7,8-Tetrahydromethanopterin <=> 5,10-Methylenetetrahydromethanopterin + Glycine + H2O (R09099, EC 2.1.2.1). Catalysed by glycine hydroxymethyltransferase: glyA.
5,10-Methylenetetrahydromethanopterin => 5,10-Methenyltetrahydromethanopterin. 5,10-Methylenetetrahydromethanopterin + NADP+ <=> 5,10-Methenyltetrahydromethanopterin + NADPH (R08059, EC 1.5.1.-). Catalysed by methylenetetrahydrofolate/methylenetetrahydromethanopterin dehydrogenase (NADP+): mtdA (Mal48_43430).
2-Phospho-D-glycerate <=> 3-Phospho-D-glycerate (R01518, EC 5.4.2.12). Catalysed by 2,3-bisphosphoglycerate-independent phosphoglycerate mutase: Mal48_29470, Mal48_46050.
Formate => CO2. Formate + NAD+ <=> H+ + CO2 + NADH (R00519, EC 1.17.1.9). Catalysed by formate dehydrogenase major subunit: Mal48_10290.
Formylmethanofuran => Formate. Formylmethanofuran + H2O <=> Formate + Methanofuran (R08060, EC 1.2.7.12). Catalysed by formylmethanofuran dehydrogenase subunit A: fhcA; formylmethanofuran dehydrogenase subunit B: Mal48_28430; formylmethanofuran dehydrogenase subunit C: fhcC.
5,6,7,8-Tetrahydromethanopterin + Formaldehyde => 5,10-Methylenetetrahydromethanopterin. 5,6,7,8-Tetrahydromethanopterin + Formaldehyde <=> 5,10-Methylenetetrahydromethanopterin + H2O (R08058, EC 4.2.1.147). Catalysed by 5,6,7,8-tetrahydromethanopterin hydro-lyase: fae_1 (Mal48_11520), fae_2 (Mal48_43440).
Methylamine => N-Methyl-L-glutamate. Methylamine + L-Glutamate <=> Ammonia + N-Methyl-L-glutamate (R01586, EC 2.1.1.21). Catalysed by methylamine---glutamate N-methyltransferase subunit C: gltA_1 (Mal48_09240).
